S-adenosyl-L-methionine biosynthesis in Paracoccus halophilus

Class: Amino-acid biosynthesis. Proteins placed by automatic annotation (unreviewed entries).

Sub-pathway: S-adenosyl-L-methionine from L-methionine
Step 1 of 1: methionine adenosyltransferase (EC 2.5.1.6). Genes: metK (IT41_07865, A0A099F3G1)
  L-methionine + ATP + H2O = S-adenosyl-L-methionine + phosphate + diphosphate [RHEA:21080]
